Caprolactam degradation - Asticcacaulis sp. ZE23SCel15
KEGG pathway asti00930
Organism: Asticcacaulis sp. ZE23SCel15 (Prokaryotes > Bacteria > Alphaproteobacteria > Asticcacaulis)
Projected from a reference pathway through KEGG orthologs, so not all of it need apply to this organism.
Class: Metabolism > Xenobiotics biodegradation and metabolism

## Reactions
* epsilon-Caprolactone => 6-Hydroxyhexanoic acid. epsilon-Caprolactone + H2O <=> 6-Hydroxyhexanoic acid (R03751, EC 3.1.1.17). Catalysed by gluconolactonase: Q1W73_10630.
* 5-Carboxy-2-pentenoyl-CoA => (3S)-3-Hydroxyadipyl-CoA. 5-Carboxy-2-pentenoyl-CoA + H2O <=> (3S)-3-Hydroxyadipyl-CoA (R06942, EC 4.2.1.17). Catalysed by 3-hydroxyacyl-CoA dehydrogenase / enoyl-CoA hydratase / 3-hydroxybutyryl-CoA epimerase: Q1W73_16325.
* (3S)-3-Hydroxyadipyl-CoA => 3-Oxoadipyl-CoA. (3S)-3-Hydroxyadipyl-CoA + NAD+ <=> 3-Oxoadipyl-CoA + NADH + H+ (R06941, EC 1.1.1.35). Catalysed by 3-hydroxyacyl-CoA dehydrogenase / enoyl-CoA hydratase / 3-hydroxybutyryl-CoA epimerase: Q1W73_16325.
